Purine metabolism in Clostridium ljungdahlii (strain ATCC 55383 / DSM 13528 / PETC)
Subsystem of Path2Models BMID000000141971, a genome-scale metabolic model of Clostridium ljungdahlii (strain ATCC 55383 / DSM 13528 / PETC). It holds 95 reactions and 133 genes.
The model assigns no subsystems; reactions are grouped by the KEGG pathway of their KEGG reaction, so a group may be only a fragment of its pathway. Arrows are two-way because the pipeline did not curate directions.

1. ATP:pyruvate 2-O-phosphotransferase, EC 2.7.1.40
   pyruvate + ATP <=> H(+) + ADP + phosphoenolpyruvate  (intracellular)
   Genes: CLJU_c03260 or CLJU_c14340 or CLJU_c38600 or MetaCyc_GHMO_326_MONOMER

2. GTP:pyruvate 2-O-phosphotransferase, EC 2.7.1.40
   H(+) + pyruvate + GTP <=> H(+) + GDP(2-) + phosphoenolpyruvate  (intracellular)
   Genes: CLJU_c03260

3. 2'-Deoxyguanosine 5'-diphosphate:oxidized-thioredoxin 2'-oxidoreductase, EC 1.17.4.1
   thioredoxin + GDP(2-) <=> thioredoxin disulfide + H2O + dGDP  (intracellular)
   Genes: CLJU_c06840 or MetaCyc_GHMO_684_MONOMER

4. ATP:dGMP phosphotransferase, EC 2.7.4.12, 2.7.4.8
   dGDP + ADP <=> ATP + dGMP(2-)  (intracellular)
   Genes: CLJU_c12520

5. 2'-Deoxyguanosine 5'-monophosphate phosphohydrolase, EC 3.1.3.2, 3.1.3.31, 3.1.3.5, 3.1.3.6, 3.6.1.11
   H2O + dGMP(2-) <=> 2'-deoxyguanosine + phosphate  (intracellular)
   Genes: CLJU_c34740

6. Deoxyguanosine:orthophosphate ribosyltransferase, EC 2.4.2.1, 2.4.2.4
   guanine + 2-deoxy-alpha-D-ribose 1-phosphate(2-) <=> 2'-deoxyguanosine + phosphate  (intracellular)
   Genes: CLJU_c20750

7. dGTP triphosphohydrolase, EC 3.1.5.1
   H2O + dGTP(3-) <=> H(+) + triphosphate(4-) + 2'-deoxyguanosine  (intracellular)
   Genes: CLJU_c04120 or MetaCyc_GHMO_412_MONOMER

8. ATP:deoxyguanosine 5'-phosphotransferase, EC 2.7.1.113, 2.7.1.74
   H(+) + dGMP(2-) + ADP <=> ATP + 2'-deoxyguanosine  (intracellular)
   Genes: CLJU_c34740

9. 2'-Deoxyguanosine 5'-triphosphate diphosphohydrolase, EC 3.5.4.25, 3.6.1.-, 3.6.1.19, 3.6.1.23, 3.6.1.55, 3.6.1.56
   H2O + dGTP(3-) <=> H(+) + diphosphate(3-) + dGMP(2-)  (intracellular)
   Genes: CLJU_c36850

10. 5-phosphoribosylamine:diphosphate phospho-alpha-D-ribosyltransferase (glutamate-amidating), EC 2.4.2.14
   H2O + L-glutamine zwitterion + 5-phosphoribosyl diphosphate <=> diphosphate(3-) + 5-phosphonato-D-ribosylaminium(1-) + L-glutamate  (intracellular)
   Genes: CLJU_c08560 or MetaCyc_GHMO_856_MONOMER

11. Xanthosine-5'-phosphate:L-glutamine amido-ligase (AMP-forming), EC 6.3.4.1, 6.3.5.2
   H2O + 5'-xanthylate(2-) + ATP + L-glutamine zwitterion <=> 2 H(+) + diphosphate(3-) + GMP(3-) + AMP + L-glutamate  (intracellular)
   Genes: CLJU_c37170 or MetaCyc_GHMO_3693_MONOMER or MetaCyc_GHMO_3958_MONOMER or MetaCyc_GHMO_4067_MONOMER or MetaCyc_GHMO_3716_MONOMER

12. 5'-Phosphoribosylformylglycinamide:L-glutamine amido-ligase (ADP-forming), EC 6.3.5.3
   H2O + ATP + L-glutamine zwitterion + N(2)-formyl-N(1)-(5-phospho-D-ribosyl)glycinamide(2-) <=> H(+) + 2-(Formamido)-N1-(5-prime-phosphoribosyl)acetamidine + ADP + L-glutamate + phosphate  (intracellular)
   Genes: CLJU_c11540 or MetaCyc_GHMO_1154_MONOMER

13. 2-(Formamido)-N1-(5-phosphoribosyl)acetamidine cyclo-ligase (ADP-forming), EC 6.3.3.1
   H(+) + ATP + 2-(Formamido)-N1-(5-prime-phosphoribosyl)acetamidine <=> H(+) + 5-amino-1-(5-phosphonato-D-ribosyl)imidazol-3-ium + ADP + phosphate  (intracellular)
   Genes: CLJU_c08570 or MetaCyc_GHMO_857_MONOMER

14. 5-amino-1-(5-phospho-D-ribosyl)imidazole:carbon-dioxide ligase (ADP-forming), EC 6.3.4.18
   2 H(+) + 5-carboxylatoamino-1-(5-O-phosphonato-D-ribosyl)imidazole(3-) + ADP + phosphate <=> ATP + 5-amino-1-(5-phosphonato-D-ribosyl)imidazol-3-ium + bicarbonate  (intracellular)

15. 1-(5-phospho-D-ribosyl)-5-amino-4-imidazolecarboxylate carboxy-lyase, EC 4.1.1.21
   2 H(+) + 5-amino-1-(5-phosphonato-D-ribosyl)imidazole-4-carboxylate <=> CO(2) + 5-amino-1-(5-phosphonato-D-ribosyl)imidazol-3-ium  (intracellular)
   Genes: MetaCyc_GHMO_854_MONOMER

16. allantoate amidinohydrolase (decarboxylating), EC 3.5.3.9
   2 H(+) + H2O + allantoate <=> CO(2) + NH4(+) + (S)-2-ureidoglycine  (intracellular)
   Genes: CLJU_c15280

17. Ureidoglycine aminohydrolase, EC 3.5.3.-, 3.5.3.9
   H2O + (S)-2-ureidoglycine <=> NH4(+) + (-)-ureidoglycolate  (intracellular)
   Genes: CLJU_c15270

18. Deoxyadenosine aminohydrolase, EC 3.5.4.17, 3.5.4.4
   H(+) + H2O + 2'-deoxyadenosine <=> NH4(+) + 2'-deoxyinosine  (intracellular)
   Genes: CLJU_c28280 or MetaCyc_GHMO_2827_MONOMER

19. Deoxyinosine:orthophosphate ribosyltransferase, EC 2.4.2.1, 2.4.2.4
   hypoxanthine + 2-deoxy-alpha-D-ribose 1-phosphate(2-) <=> phosphate + 2'-deoxyinosine  (intracellular)
   Genes: CLJU_c20750

20. Adenosine aminohydrolase, EC 3.5.4.4
   H(+) + H2O + adenosine <=> NH4(+) + inosine  (intracellular)
   Genes: CLJU_c28280 or MetaCyc_GHMO_2827_MONOMER

21. Inosine 5'-monophosphate phosphohydrolase, EC 3.1.3.1, 3.1.3.31, 3.1.3.5
   inosine + phosphate <=> IMP(2-) + H2O  (intracellular)
   Genes: CLJU_c34740

22. IMP:L-aspartate ligase (GDP-forming), EC 6.3.4.4
   H(+) + IMP(2-) + L-aspartate(1-) + GTP <=> 2 H(+) + GDP(2-) + N(6)-(1,2-dicarboxylatoethyl)-AMP(4-) + phosphate  (intracellular)
   Genes: CLJU_c42350 or MetaCyc_GHMO_4234_MONOMER

23. N6-(1,2-dicarboxyethyl)AMP AMP-lyase (fumarate-forming), EC 4.3.2.2
   AMP + fumarate(2-) <=> N(6)-(1,2-dicarboxylatoethyl)-AMP(4-)  (intracellular)
   Genes: CLJU_c13370 or MetaCyc_GHMO_1337_MONOMER

24. ATP:GMP phosphotransferase, EC 2.7.4.8
   H(+) + GMP(3-) + ATP <=> GDP(2-) + ADP  (intracellular)
   Genes: CLJU_c12520 or MetaCyc_GHMO_1252_MONOMER

25. polyribonucleotide:phosphate guanylyltransferase, EC 2.7.7.8
   A 3'-phosphopolynucleotide + phosphate <=> GDP(2-) + A 3'-phosphopolynucleotide  (intracellular)
   Genes: CLJU_c13210

26. polyribonucleotide:phosphate adenylyltransferase, EC 2.7.7.8
   A 3'-phosphopolynucleotide + phosphate <=> A 3'-phosphopolynucleotide + ADP  (intracellular)
   Genes: CLJU_c13210

27. ATP:polynucleotide adenylyltransferase, EC 2.7.7.19, 2.7.7.48, 2.7.7.6
   ATP + A 3'-phosphopolynucleotide <=> diphosphate(3-) + A 3'-phosphopolynucleotide  (intracellular)
   Genes: CLJU_c12530 or CLJU_c40770 or CLJU_c41110 or CLJU_c41120

28. GTP:RNA guanylyltransferase (DNA-directed), EC 2.7.7.48, 2.7.7.6
   A 3'-phosphopolynucleotide + GTP <=> diphosphate(3-) + A 3'-phosphopolynucleotide  (intracellular)
   Genes: CLJU_c12530 or CLJU_c40770 or CLJU_c41110 or CLJU_c41120

29. ATP diphosphate-lyase (cyclizing; 3',5'-cyclic-AMP-forming), EC 4.6.1.1
   ATP <=> diphosphate(3-) + 3',5'-cyclic AMP(1-)  (intracellular)
   Genes: CLJU_c02800 or MetaCyc_GHMO_280_MONOMER

30. Deoxyadenosine 5'-triphosphate:DNA deoxynucleotidyltransferase (DNA-directed), EC 2.7.7.7
   diphosphate(3-) + DNA <=> dATP + DNA  (intracellular)
   Genes: CLJU_c00020 or CLJU_c00850 or CLJU_c01410 or CLJU_c03240 or CLJU_c07890 or CLJU_c30690 or CLJU_c33610 or CLJU_c36410

31. 2'-Deoxyadenosine 5'-triphosphate:oxydized-thioredoxin 2'-oxidoreductase, EC 1.17.4.2
   thioredoxin + ATP <=> thioredoxin disulfide + H2O + dATP  (intracellular)
   Genes: CLJU_c01840

32. dATP:pyruvate 2-O-phosphotransferase, EC 2.7.1.40
   pyruvate + dATP <=> H(+) + dADP + phosphoenolpyruvate  (intracellular)
   Genes: CLJU_c03260

33. 2'-Deoxyadenosine 5'-diphosphate:oxidized-thioredoxin 2'-oxidoreductase, EC 1.17.4.1
   thioredoxin + ADP <=> thioredoxin disulfide + H2O + dADP  (intracellular)
   Genes: CLJU_c06840

34. ATP:dAMP phosphotransferase, EC 2.7.4.11, 2.7.4.3
   dADP + ADP <=> ATP + dAMP  (intracellular)
   Genes: CLJU_c40830

35. 2'-Deoxyadenosine 5'-monophosphate phosphohydrolase, EC 3.1.3.5
   H2O + dAMP <=> 2'-deoxyadenosine + phosphate  (intracellular)
   Genes: CLJU_c34740

36. Deoxyadenosine:orthophosphate ribosyltransferase, EC 2.4.2.1, 2.4.2.4
   adenine + 2-deoxy-alpha-D-ribose 1-phosphate(2-) <=> 2'-deoxyadenosine + phosphate  (intracellular)
   Genes: CLJU_c20750

37. ATP:deoxyadenosine 5'-phosphotransferase, EC 2.7.1.74, 2.7.1.76
   H(+) + dAMP + ADP <=> ATP + 2'-deoxyadenosine  (intracellular)
   Genes: CLJU_c34740

38. ATP:dADP phosphotransferase, EC 2.7.4.6
   ATP + dADP <=> dATP + ADP  (intracellular)
   Genes: CLJU_c03260

39. 2'-Deoxyguanosine 5'-triphosphate:oxydized-thioredoxin 2'-oxidoreductase, EC 1.17.4.2
   thioredoxin + GTP <=> thioredoxin disulfide + H2O + dGTP(3-)  (intracellular)
   Genes: CLJU_c01840

40. Deoxyguanosine 5'-triphosphate:DNA deoxynucleotidyltransferase (DNA-directed), EC 2.7.7.7
   diphosphate(3-) + DNA <=> dGTP(3-) + DNA  (intracellular)
   Genes: CLJU_c00020 or CLJU_c00850 or CLJU_c01410 or CLJU_c03240 or CLJU_c07890 or CLJU_c30690 or CLJU_c33610 or CLJU_c36410

41. dGTP:pyruvate 2-O-phosphotransferase, EC 2.7.1.40
   pyruvate + dGTP(3-) <=> H(+) + dGDP + phosphoenolpyruvate  (intracellular)
   Genes: CLJU_c03260

42. ATP:dGDP phosphotransferase, EC 2.7.4.6
   H(+) + ATP + dGDP <=> dGTP(3-) + ADP  (intracellular)
   Genes: CLJU_c03260

43. AMP:diphosphate phospho-D-ribosyltransferase, EC 2.4.2.7, 2.4.2.8
   adenine + 5-phosphoribosyl diphosphate <=> diphosphate(3-) + AMP  (intracellular)
   Genes: CLJU_c33720 or MetaCyc_GHMO_3371_MONOMER

44. Xanthosine-5'-phosphate:ammonia ligase (AMP-forming), EC 6.3.4.1, 6.3.5.2
   2 H(+) + diphosphate(3-) + GMP(3-) + AMP <=> NH4(+) + 5'-xanthylate(2-) + ATP  (intracellular)
   Genes: CLJU_c37170 or MetaCyc_GHMO_3716_MONOMER

45. Adenine aminohydrolase, EC 3.5.4.2
   H(+) + adenine + H2O <=> NH4(+) + hypoxanthine  (intracellular)
   Genes: CLJU_c23940 or CLJU_c26120 or CLJU_c29900 or MetaCyc_GHMO_2393_MONOMER or MetaCyc_GHMO_2611_MONOMER or MetaCyc_GHMO_2989_MONOMER

46. IMP:diphosphate phospho-D-ribosyltransferase, EC 2.4.2.8
   hypoxanthine + 5-phosphoribosyl diphosphate <=> diphosphate(3-) + IMP(2-)  (intracellular)
   Genes: CLJU_c33920 or CLJU_c41540 or MetaCyc_GHMO_1512_MONOMER or MetaCyc_GHMO_3391_MONOMER or MetaCyc_GHMO_4153_MONOMER

47. IMP:NAD+ oxidoreductase, EC 1.1.1.205
   H(+) + NADH(2-) + 5'-xanthylate(2-) <=> IMP(2-) + H2O + NAD(+)  (intracellular)
   Genes: CLJU_c37180 or MetaCyc_GHMO_3717_MONOMER

48. Inosine 5'-triphosphate pyrophosphohydrolase, EC 3.6.1.-, 3.6.1.19, 3.6.1.8
   H2O + ITP(3-) <=> H(+) + diphosphate(3-) + IMP(2-)  (intracellular)
   Genes: CLJU_c36850

49. IMP 1,2-hydrolase (decyclizing), EC 2.1.2.3, 3.5.4.10
   IMP(2-) + H2O <=> 5-formamido-1-(5-phospho-D-ribosyl)imidazole-4-carboxamide(2-)  (intracellular)
   Genes: CLJU_c08590 or CLJU_c22210 or MetaCyc_GHMO_859_MONOMER

50. 10-Formyltetrahydrofolate:5'-phosphoribosyl-5-amino-4-imidazolecarboxamide formyltransferase, EC 2.1.2.3
   10-formyltetrahydrofolate(2-) + 5-amino-1-(5-phospho-D-ribosyl)imidazole-4-carboxamide(2-) <=> 5-formamido-1-(5-phospho-D-ribosyl)imidazole-4-carboxamide(2-) + (6S)-5,6,7,8-tetrahydrofolate  (intracellular)
   Genes: CLJU_c08590 or CLJU_c22210 or CLJU_c08580 or CLJU_c37650 or MetaCyc_GHMO_859_MONOMER or MetaCyc_GHMO_2220_MONOMER

51. 5-formaminoimidazole-4-carboxamide-1-beta-D-ribofuranosyl 5'-monophosphate synthetase, EC 6.3.4.-
   ATP + 5-amino-1-(5-phospho-D-ribosyl)imidazole-4-carboxamide(2-) + formate <=> 5-formamido-1-(5-phospho-D-ribosyl)imidazole-4-carboxamide(2-) + ADP + phosphate  (intracellular)
   Genes: CLJU_c08590 or CLJU_c22210

52. 10-Formyltetrahydrofolate:5'-phosphoribosylglycinamide formyltransferase, EC 2.1.2.2
   H(+) + N(2)-formyl-N(1)-(5-phospho-D-ribosyl)glycinamide(2-) + (6S)-5,6,7,8-tetrahydrofolate <=> 10-formyltetrahydrofolate(2-) + N(1)-(5-phospho-D-ribosyl)glycinamide(1-)  (intracellular)
   Genes: CLJU_c08580 or CLJU_c08590 or CLJU_c22210 or CLJU_c37650 or MetaCyc_GHMO_858_MONOMER

53. 5-Phospho-D-ribosylamine:glycine ligase (ADP-forming), EC 6.3.4.13
   H(+) + N(1)-(5-phospho-D-ribosyl)glycinamide(1-) + ADP + phosphate <=> glycine + ATP + 5-phosphonato-D-ribosylaminium(1-)  (intracellular)
   Genes: CLJU_c08600 or MetaCyc_GHMO_860_MONOMER

54. 5-Formiminotetrahydrofolate:glycine N-formiminotransferase, EC 2.1.2.4
   glycine + 5-formimidoyltetrahydrofolate(2-) <=> N-formimidoylglycine zwitterion + (6S)-5,6,7,8-tetrahydrofolate  (intracellular)
   Genes: CLJU_c21500 or MetaCyc_GHMO_451_MONOMER

55. 5'-Inosinate phosphoribohydrolase, EC 3.2.2.12
   hypoxanthine + D-ribose 5-phosphate <=> IMP(2-) + H2O  (intracellular)
   Genes: CLJU_c33920 or CLJU_c41540

56. XMP:pyrophosphate phosphoribosyltransferase, EC 2.4.2.22, 2.4.2.8
   9H-xanthine + 5-phosphoribosyl diphosphate <=> diphosphate(3-) + 5'-xanthylate(2-)  (intracellular)
   Genes: CLJU_c33920 or CLJU_c41540 or CLJU_c15120 or MetaCyc_GHMO_1512_MONOMER

57. GMP:diphosphate 5-phospho-alpha-D-ribosyltransferase, EC 2.4.2.22, 2.4.2.7, 2.4.2.8
   guanine + 5-phosphoribosyl diphosphate <=> diphosphate(3-) + GMP(3-)  (intracellular)
   Genes: CLJU_c33920 or CLJU_c41540 or CLJU_c15120 or CLJU_c33720 or MetaCyc_GHMO_1512_MONOMER or MetaCyc_GHMO_3391_MONOMER or MetaCyc_GHMO_4153_MONOMER

58. Guanosine 5'-monophosphate phosphohydrolase, EC 3.1.3.1, 3.1.3.2, 3.1.3.25, 3.1.3.31, 3.1.3.5, 3.1.3.6, 3.6.1.11
   guanosine + phosphate <=> GMP(3-) + H2O  (intracellular)
   Genes: CLJU_c34740

59. GTP diphosphohydrolase (diphosphate-forming), EC 3.5.4.25, 3.6.1.19, 3.6.1.55, 3.6.1.8, 3.6.1.9
   H2O + GTP <=> H(+) + diphosphate(3-) + GMP(3-)  (intracellular)
   Genes: CLJU_c36850

60. XTP pyrophosphohydrolase, EC 3.6.1.-, 3.6.1.19
   H(+) + diphosphate(3-) + 5'-xanthylate(2-) <=> XTP(3-) + H2O  (intracellular)
   Genes: CLJU_c36850 or MetaCyc_GHMO_3684_MONOMER

61. 2'-Deoxyinosine-5'-triphosphate pyrophosphohydrolase, EC 3.6.1.-, 3.6.1.19
   dITP + H2O <=> H(+) + diphosphate(3-) + dIMP  (intracellular)
   Genes: CLJU_c36850

62. GTP diphosphate-lyase (cyclizing; 3',5'-cyclic-GMP-forming), EC 4.6.1.1, 4.6.1.2
   diphosphate(3-) + 3',5'-cyclic GMP(1-) <=> GTP  (intracellular)
   Genes: CLJU_c02800

63. 1-(5'-Phosphoribosyl)-5-amino-4-imidazolecarboxamide:pyrophosphate phosphoribosyltransferase, EC 2.4.2.7
   5-phosphoribosyl diphosphate + 5-amino-4-imidazolecarboxyamide <=> diphosphate(3-) + 5-amino-1-(5-phospho-D-ribosyl)imidazole-4-carboxamide(2-)  (intracellular)
   Genes: CLJU_c33720

64. 1-(5'-Phosphoribosyl)-5-amino-4-(N-succinocarboxamide)-imidazole AMP-lyase, EC 4.3.2.2
   (2S)-2-[5-amino-1-(5-O-phosphonato-beta-D-ribosyl)imidazole-4-carboxamido]succinate <=> 5-amino-1-(5-phospho-D-ribosyl)imidazole-4-carboxamide(2-) + fumarate(2-)  (intracellular)
   Genes: CLJU_c13370 or MetaCyc_GHMO_1337_MONOMER

65. ATP:sulfate adenylyltransferase, EC 2.7.7.4
   H(+) + ATP + sulfate <=> diphosphate(3-) + adenosine 5'-phosphosulfate  (intracellular)
   Genes: MetaCyc_GHMO_748_MONOMER or MetaCyc_GHMO_2769_MONOMER

66. ATP:adenylylsulfate 3'-phosphotransferase, EC 2.7.1.25
   H(+) + 3'-phosphoadenosine-5'-phosphosulfate + ADP <=> adenosine 5'-phosphosulfate + ATP  (intracellular)
   Genes: MetaCyc_GHMO_748_MONOMER

67. guanosine-3',5'-bis(diphosphate) 3'-diphosphohydrolase, EC 3.1.7.2
   H(+) + guanosine 3',5'-bis(diphosphate) + H2O <=> diphosphate(3-) + GDP(2-)  (intracellular)
   Genes: MetaCyc_GHMO_3370_MONOMER

68. ATP:GDP phosphotransferase, EC 2.7.4.6, 2.7.4.8
   H(+) + GTP + ADP <=> ATP + GDP(2-)  (intracellular)
   Genes: CLJU_c03260

69. GTP phosphohydrolase, EC 3.6.1.15, 3.6.1.3, 3.6.1.5, 3.6.5.-, 3.6.5.1, 3.6.5.2, 3.6.5.3, 3.6.5.4, 3.6.5.5, 3.6.5.6, 3.6.5.n1
   H(+) + H2O + GTP <=> H(+) + GDP(2-) + phosphate  (intracellular)
   Genes: MetaCyc_GHMO_1288_MONOMER or MetaCyc_GHMO_739_MONOMER or MetaCyc_GHMO_1222_MONOMER or MetaCyc_GHMO_1263_MONOMER

70. Xanthosine 5'-phosphate phosphohydrolase, EC 3.1.3.5
   H2O + 5'-xanthylate(2-) <=> xanthosine + phosphate  (intracellular)
   Genes: CLJU_c34740

71. Xanthosine:orthophosphate ribosyltransferase, EC 2.4.2.-, 2.4.2.1
   9H-xanthine + alpha-D-ribose 1-phosphate(2-) <=> xanthosine + phosphate  (intracellular)
   Genes: CLJU_c20750 or MetaCyc_GHMO_2074_MONOMER

72. hypoxanthine:NAD+ oxidoreductase, EC 1.1.1.204, 1.17.1.4
   H2O + hypoxanthine + NAD(+) <=> H(+) + NADH(2-) + 9H-xanthine  (intracellular)
   Genes: MetaCyc_GHMO_2387_MONOMER or MetaCyc_GHMO_2991_MONOMER or MetaCyc_GHMO_2388_MONOMER or MetaCyc_GHMO_2389_MONOMER

73. Guanine aminohydrolase, EC 3.5.4.3
   H(+) + H2O + guanine <=> NH4(+) + 9H-xanthine  (intracellular)
   Genes: CLJU_c23960 or MetaCyc_GHMO_2395_MONOMER

74. ATP:carbamate phosphotransferase, EC 2.7.2.2
   2 H(+) + carbamoyl phosphate(2-) + ADP <=> CO(2) + NH4(+) + ATP  (intracellular)
   Genes: CLJU_c09300 or CLJU_c15300 or CLJU_c23570 or CLJU_c23800 or CLJU_c28000 or CLJU_c42550 or MetaCyc_GHMO_930_MONOMER or MetaCyc_GHMO_1530_MONOMER or MetaCyc_GHMO_2356_MONOMER or MetaCyc_GHMO_2379_MONOMER or MetaCyc_GHMO_2799_MONOMER or MetaCyc_GHMO_4254_MONOMER

75. R04732, EC 4.1.1.-
   H(+) + CO(2) + 4-aminoimidazole <=> H(+) + 5-Amino-4-imidazole carboxylate  (intracellular)

76. R04857, EC 3.5.3.-
   H(+) + H(+) + H2O + 4-ureido-5-imidazole carboxylate <=> CO(2) + NH4(+) + 5-Amino-4-imidazole carboxylate  (intracellular)

77. R02141, EC 3.5.2.-
   H(+) + 4-ureido-5-imidazole carboxylate <=> 9H-xanthine + H2O  (intracellular)

78. inosine:phosphate alpha-D-ribosyltransferase, EC 2.4.2.1, 2.4.2.15, 2.4.2.44
   hypoxanthine + alpha-D-ribose 1-phosphate(2-) <=> inosine + phosphate  (intracellular)
   Genes: CLJU_c20750

79. Allantoate amidinohydrolase, EC 3.5.3.4
   H2O + allantoate <=> urea + (-)-ureidoglycolate  (intracellular)

80. ATP:D-ribose-5-phosphate diphosphotransferase, EC 2.7.6.1
   H(+) + AMP + 5-phosphoribosyl diphosphate <=> ATP + D-ribose 5-phosphate  (intracellular)
   Genes: CLJU_c41770 or MetaCyc_GHMO_4176_MONOMER

81. D-Ribose 1,5-phosphomutase, EC 5.4.2.2, 5.4.2.7
   alpha-D-ribose 1-phosphate(2-) <=> D-ribose 5-phosphate  (intracellular)
   Genes: CLJU_c18150 or CLJU_c34210 or MetaCyc_GHMO_1815_MONOMER

82. ADP-ribose ribophosphohydrolase, EC 3.6.1.-, 3.6.1.13, 3.6.1.21, 3.6.1.53
   H2O + ADP-D-ribose <=> 2 H(+) + AMP + D-ribose 5-phosphate  (intracellular)
   Genes: CLJU_c11240 or CLJU_c32050 or MetaCyc_GHMO_1124_MONOMER

83. 1-(5-Phosphoribosyl)-5-amino-4-carboxyimidazole:L-aspartate ligase (ADP-forming), EC 6.3.2.6
   H(+) + (2S)-2-[5-amino-1-(5-O-phosphonato-beta-D-ribosyl)imidazole-4-carboxamido]succinate + ADP + phosphate <=> ATP + L-aspartate(1-) + 5-amino-1-(5-phosphonato-D-ribosyl)imidazole-4-carboxylate  (intracellular)
   Genes: CLJU_c08550 or MetaCyc_GHMO_855_MONOMER

84. 5-carboxyamino-1-(5-phospho-D-ribosyl)imidazole carboxymutase, EC 5.4.99.18
   5-amino-1-(5-phosphonato-D-ribosyl)imidazole-4-carboxylate <=> 5-carboxylatoamino-1-(5-O-phosphonato-D-ribosyl)imidazole(3-)  (intracellular)
   Genes: CLJU_c08540 or MetaCyc_GHMO_854_MONOMER

85. ATP:AMP phosphotransferase, EC 2.7.4.3
   AMP + ATP <=> 2 ADP  (intracellular)
   Genes: CLJU_c40830 or MetaCyc_GHMO_4082_MONOMER

86. Allantoin amidohydrolase, EC 3.5.2.5
   H2O + Allantoin <=> H(+) + allantoate  (intracellular)
   Genes: CLJU_c15330 or CLJU_c15340 or MetaCyc_GHMO_1533_MONOMER

87. ATP phosphohydrolase, EC 3.6.3.6
   H2O + ATP <=> H(+) + ADP + phosphate  (intracellular)
   Genes: CLJU_c17140 or MetaCyc_GHMO_1094_MONOMER or MetaCyc_GHMO_4270_MONOMER or MetaCyc_GHMO_307_MONOMER or MetaCyc_GHMO_479_MONOMER or MetaCyc_GHMO_638_MONOMER or MetaCyc_GHMO_839_MONOMER or MetaCyc_GHMO_1298_MONOMER or MetaCyc_GHMO_3817_MONOMER or MetaCyc_GHMO_4132_MONOMER or MetaCyc_GHMO_3541_MONOMER

88. ATP:ADP phosphatransferase, EC 2.4.2.12, 2.7.4.6, 3.6.4.10
   ATP + ADP <=> ATP + ADP  (intracellular)
   Genes: CLJU_c03260

89. ATP:adenosine 5'-phosphotransferase, EC 2.7.1.20, 2.7.1.74
   H(+) + AMP + ADP <=> adenosine + ATP  (intracellular)
   Genes: CLJU_c34740

90. Adenosine 5'-monophosphate phosphohydrolase, EC 3.1.3.1, 3.1.3.2, 3.1.3.31, 3.1.3.5, 3.1.3.6, 3.6.1.11, 3.6.1.5, 3.6.1.9
   adenosine + phosphate <=> AMP + H2O  (intracellular)
   Genes: CLJU_c34740

91. Adenosine:phosphate alpha-D-ribosyltransferase, EC 2.4.2.1, 2.4.2.28
   adenosine + phosphate <=> adenine + alpha-D-ribose 1-phosphate(2-)  (intracellular)
   Genes: CLJU_c20750

92. Adenosine ribohydrolase, EC 3.2.2.1, 3.2.2.7, 3.2.2.8
   H2O + adenosine <=> adenine + beta-D-ribose  (intracellular)
   Genes: CLJU_c20750

93. guanosine:phosphate alpha-D-ribosyltransferase, EC 2.4.2.1, 2.4.2.15
   guanine + alpha-D-ribose 1-phosphate(2-) <=> guanosine + phosphate  (intracellular)
   Genes: CLJU_c20750 or MetaCyc_GHMO_2074_MONOMER

94. guanosine 3'-diphosphate 5'-triphosphate 5'-phosphohydrolase, EC 3.6.1.11, 3.6.1.40
   2 H(+) + guanosine 3',5'-bis(diphosphate) + phosphate <=> H(+) + guanosine 3'-diphosphate 5'-triphosphate + H2O  (intracellular)

95. ATP:GTP 3'-diphosphotransferase, EC 2.7.6.5
   H(+) + AMP + guanosine 3'-diphosphate 5'-triphosphate <=> ATP + GTP  (intracellular)
   Genes: CLJU_c02740 or CLJU_c33710 or MetaCyc_GHMO_274_MONOMER or MetaCyc_GHMO_3370_MONOMER